Glycerophospholipid metabolism in Thermomonas aquatica

Class: Membrane lipid metabolism. Proteins placed by automatic annotation (unreviewed entries).

Member: glycerol-3-phosphate dehydrogenase [NAD(P)(+)] (EC 1.1.1.94); glycerol-3-phosphate dehydrogenase (NAD(+)) (EC 1.1.1.8). Genes: gpsA (FHQ07_09240, A0A5B7ZR88)
  sn-glycerol 3-phosphate + NAD(+) = dihydroxyacetone phosphate + NADH + H(+) [RHEA:11092]
  sn-glycerol 3-phosphate + NADP(+) = dihydroxyacetone phosphate + NADPH + H(+) [RHEA:11096]
